L-lysine biosynthesis via DAP pathway in Methylobacterium durans

Class: Amino-acid biosynthesis. Proteins placed by automatic annotation (unreviewed entries).

Sub-pathway: (S)-tetrahydrodipicolinate from L-aspartate
Step 1 of 4: aspartate kinase (EC 2.7.2.4). Genes: DK389_17280 (A0A2U8W9C5)
  L-aspartate + ATP = 4-phospho-L-aspartate + ADP [RHEA:23776]
Step 2 of 4: aspartate-semialdehyde dehydrogenase (EC 1.2.1.11). Genes: asd (DK389_00930, A0A2U8W147)
  L-aspartate 4-semialdehyde + phosphate + NADP(+) = 4-phospho-L-aspartate + NADPH + H(+) [RHEA:24284]
Step 3 of 4: 4-hydroxy-tetrahydrodipicolinate synthase (EC 4.3.3.7). Genes: dapA (DK389_15505, A0A2U8W6A7)
  L-aspartate 4-semialdehyde + pyruvate = (2S,4S)-4-hydroxy-2,3,4,5-tetrahydrodipicolinate + H2O + H(+) [RHEA:34171]
Step 4 of 4: 4-hydroxy-tetrahydrodipicolinate reductase (EC 1.17.1.8). Genes: dapB (DK389_11850, A0A2U8WEQ8)
  (S)-2,3,4,5-tetrahydrodipicolinate + NAD(+) + H2O = (2S,4S)-4-hydroxy-2,3,4,5-tetrahydrodipicolinate + NADH + H(+) [RHEA:35323]
  (S)-2,3,4,5-tetrahydrodipicolinate + NADP(+) + H2O = (2S,4S)-4-hydroxy-2,3,4,5-tetrahydrodipicolinate + NADPH + H(+) [RHEA:35331]

Sub-pathway: LL-2,6-diaminopimelate from (S)-tetrahydrodipicolinate (succinylase route)
Step 1 of 3: 2,3,4,5-tetrahydropyridine-2,6-dicarboxylate N-succinyltransferase (EC 2.3.1.117). Genes: dapD (DK389_11350, A0A2U8W6I9)
  (S)-2,3,4,5-tetrahydrodipicolinate + succinyl-CoA + H2O = (S)-2-succinylamino-6-oxoheptanedioate + CoA [RHEA:17325]
Step 3 of 3: succinyl-diaminopimelate desuccinylase (EC 3.5.1.18). Genes: dapE (DK389_18185, A0A2U8W9S5)
  N-succinyl-(2S,6S)-2,6-diaminopimelate + H2O = (2S,6S)-2,6-diaminopimelate + succinate [RHEA:22608]

Sub-pathway: DL-2,6-diaminopimelate from LL-2,6-diaminopimelate
Step 1 of 1: diaminopimelate epimerase (EC 5.1.1.7). Genes: dapF (DK389_30765, A0A2U8WD50)
  (2S,6S)-2,6-diaminopimelate = meso-2,6-diaminopimelate [RHEA:15393]

Sub-pathway: L-lysine from DL-2,6-diaminopimelate
Step 1 of 1: diaminopimelate decarboxylase (EC 4.1.1.20). Genes: lysA (DK389_15725, A0A2U8W7U1)
  meso-2,6-diaminopimelate + H(+) = L-lysine + CO2 [RHEA:15101]
